Organism: Chlamydomonas reinhardtii
Source: ChlamyCyc 9.0 (computationally predicted pathway/genome database)

Reaction steps:
1. S-adenosyl-L-methionine + GTP + a reduced unknown electron carrier => (8S)-3',8-cyclo-7,8-dihydroguanosine 5'-triphosphate + L-methionine + 5'-deoxyadenosine + an oxidized unknown electron carrier + H+ (EC 4.1.99.22)
   enzyme: GTP 3',8'-cyclase, encoded by Cre06.g282150, Cre13.g602901, Cre08.g361050; evidence: computational
   enzyme: GTP 3',8'-cyclase, encoded by CNX2 (CHLREDRAFT_106419); evidence: curator inference, PMID 19409111
2. (8S)-3',8-cyclo-7,8-dihydroguanosine 5'-triphosphate => cyclic pyranopterin phosphate + diphosphate (EC 4.6.1.17)
   enzyme: cyclic pyranopterin monophosphate synthase, encoded by Cre08.g361050; evidence: computational
3. an [L-cysteine desulfurase]-L-cysteine + L-cysteine => an [L-cysteine desulfurase]-S-sulfanyl-L-cysteine + L-alanine (EC 2.8.1.7)
   enzyme: L-cysteine:[protein cysteine] sulfurtransferase, encoded by Cre12.g499600, Cre12.g525650, Cre02.g146250; evidence: computational
4. a small subunit of molybdopterin synthase + ATP + H+ => a carboxy-adenylated [small subunit of molybdopterin synthase] + diphosphate (EC 2.7.7.80)
   enzyme: molybdopterin-synthase adenylyltransferase, encoded by Cre03.g165215, Cre09.g402034; evidence: computational
5. a carboxy-adenylated [small subunit of molybdopterin synthase] + an [L-cysteine desulfurase]-S-sulfanyl-L-cysteine + a reduced unknown electron carrier => a thiocarboxylated [small subunit of molybdopterin synthase] + an [L-cysteine desulfurase]-L-cysteine + AMP + an oxidized unknown electron carrier + H+ (EC 2.8.1.11)
   enzyme: molybdopterin synthase sulfurtransferase, encoded by Cre09.g402034; evidence: computational
   follows step 3
6. cyclic pyranopterin phosphate + 2 thiocarboxylated [small subunit of molybdopterin synthase] + H2O => molybdopterin + 2 small subunit of molybdopterin synthase + 4 H+ (EC 2.8.1.12)
   enzyme: molybdopterin synthase, encoded by Cre07.g322250; evidence: computational
   enzyme: molybdopterin synthase, encoded by CNX5 (CHLREDRAFT_117925); evidence: curator inference, PMID 19409111
   follows step 2, 1
7. H+ + molybdopterin + ATP => molybdopterin adenine dinucleotide + diphosphate (EC 2.7.7.75)
   enzyme: molybdopterin adenylyltransferase, encoded by Cre10.g451400; evidence: computational
   enzyme: molybdopterin adenylyltransferase, encoded by Cre06.g282150, CNX1B (CHLREDRAFT_113296); evidence: curator inference, PMID 19409111
8. molybdopterin adenine dinucleotide + molybdate + H+ => MoO2-molybdopterin cofactor + AMP + H2O (EC 2.10.1.1)
   enzyme: molybdopterin molybdotransferase, encoded by Cre06.g282150, CNX1B (CHLREDRAFT_113296); evidence: curator inference, PMID 19409111
   enzyme: molybdopterin molybdotransferase, encoded by Cre10.g451400; evidence: computational

Genes (13): Cre06.g282150, Cre13.g602901, CHLRE_13g602901v5, Cre08.g361050, Cre12.g499600, Cre12.g525650, Cre02.g146250, Cre03.g165215, Cre09.g402034, Cre07.g322250, CHLRE_09g389089v5, Cre10.g451400, CHLRE_10g451400v5

This is the pathway molybdenum cofactor biosynthesis

Identifier: PWY-6823
Synonyms: moco biosynthesis; molybdopterin biosynthesis
Pathway class: Molybdenum Cofactor Biosynthesis
Evidence: computational, experimental
References: PMID 16669776, 8514782

Summary:
Supporting evidence for this pathway in Chlamydomonas reinhardtii: This pathway is on the list of Common Viridiplantae Pathways (CVP) generated for the COMET project, which includes pathways that are thought to be present in all or most Viridiplantae species including algae. All UPP pathways are automatically imported into databases regardless of Pathologic predictions.

Summary from MetaCyc:

General Background

The transition element molybdenum (Mo) has been long known as an essential micronutrient across the kingdoms of plants, animals, fungi and bacteria. However, molybdate itself is catalytically inactive and, with the exception of bacterial nitrogenase, needs to be activated through complexation by a special cofactor. There are several molybdenum cofactors, including molybdopterin (MPT), guanylyl molybdenum cofactor (MGD), cytidylyl molybdenum cofactor (dioxo), or others [PMID 1587808].

The chemical nature and biosynthesis of molybdenum cofactors have been investigated in detail in bacteria [PMID 7836363, 8514783, 8514782, 1587808, 14761975] and plants [PMID 16669776, 16784786, 12147719, 16234918, 9421926]. All of the different cofactors are synthesized from molybdopterin (MPT). The variability of the molybdenum cofactors found in bacteria is achieved by the attachment of GMP, AMP, IMP, or CMP to the phosphate group of MPT.

The MPT structure is conserved in all organisms and it has been demonstrated that its biosynthesis is preserved in bacteria and plants alike. It is produced from GTP via cyclic pyranopterin phosphate (precursor Z) in two steps catalyzed by cyclic pyranopterin monophosphate synthase and molybdopterin synthase [PMID 7890743].

About This Pathway

The small subunits of MPT synthases from different organisms (such as the bacterial MoaD protein) contain a double glycine motif at the C terminus. The free carboxylate group of the terminal glycine is activated by an accessory protein (MoeB in bacteria, HS04742 in humans and Cnx5 in plants) to a carboxy-adenylate form, which is then sulfurylated by the action of two sulfurtransferase, one of which is a rhodanese, resulting in a thiocarboxylate. Each small subunit in the complex donates the sulfur atom of the thiocarboxylate to cyclic pyranopterin phosphate, resulting in formation of molybdopterin [PMID 11459846].

The insertion of Mo into molybdopterin, forming the biologically active prosthetic group, is catalyzed in eukaryotes by a multifunctional two-domain protein. The protein first activates molybdopterin to molybdopterin adenine dinucleotide [PMID 15504727, 9341109, 11554796, 12590921, 10823911] and then inserts molybdate into the cofactor in a step that involves AMP cleavage [PMID 16636046, 15504727]. In a somewhat analogous manner, in Escherichia coli the MoeA protein mediates ligation of Mo to molybdopterin while the MogA protein enhances this process in an ATP-dependent manner [PMID 17198377].

The insertion of Mo coincides with the release of copper bound to the molybdopterin dithiolate sulfur [PMID 15306815] which seems to play a more stabilizing role of MPT-AMP than being actively involved in Mo insertion [PMID 16636046].

The main differences between the prokaryotic and eukaryotic pathways are at the enzyme level. Some of the eukaryotic enzymes are fusion proteins with two functional domains, each catalyzing a different step in the pathway, while the bacterial proteins are single domain enzymes and catalyze only a single step.
